Organism: Eucalyptus grandis

Inferred computationally, by protein orthology, from the curated rice pathway; names of forms and residue numbers follow that pathway's proteins.

Steps, following the curated links (steps without a link are placed after those that make their inputs):

Reaction 1: Conversion of L-Phe into phenylpyruvate utilizing 2-oxo-glutarate
Inputs: L-Phe + 2OG
Outputs: L-Glu + phenylpyruvate
Compartment: cytosol
Where:
  L-Phe = L-phenylalanine zwitterion
  2OG = 2-oxoglutarate(2-)
  L-Glu = L-glutamate(1-)
  phenylpyruvate = keto-phenylpyruvic acid

Reaction 2: Conversion of cytosolic phenylpyruvate into phenylacetaldehyde
Inputs: phenylpyruvate
Outputs: CO2 + Phenylacetaldehyde
Compartment: cytosol
Enzyme or catalyst: Homologues of PDC2, phenylpyruvate decarboxylase activity (EC 4.1.1.43)
Where:
  Homologues of PDC2 = any of EUGRSUZ_L02272, LOC104429238, LOC104422772, EUGRSUZ_L01139, LOC104427843, LOC104422688, LOC104423824, LOC104422950, EUGRSUZ_A00548, LOC104426367, EUGRSUZ_L01137
Follows, from another pathway: aromatic amino acid transferase
Leads to: step 3

Reaction 3: Conversion of cytosolic phenylacetaldehyde into phenylethanol
Inputs: Phenylacetaldehyde + NADH
Outputs: NAD+ + 2-phenylethanol
Compartment: cytosol
Enzyme or catalyst: ADH, alcohol dehydrogenase (NAD+) activity (EC 1.1.1.1)
Where:
  ADH = any of LOC104449633, LOC104425209

Members (13): EUGRSUZ_A00548, EUGRSUZ_L01137, EUGRSUZ_L01139, EUGRSUZ_L02272, LOC104422688, LOC104422772, LOC104422950, LOC104423824, LOC104425209, LOC104426367, LOC104427843, LOC104429238, LOC104449633

Name of the pathway: Phenylalanine degradation III
Plant Reactome R-EGR-1119267; GO: L-phenylalanine catabolic process (GO:0006559)

Parent pathway: Amino acid catabolism